Organism: Citrullus lanatus subsp. vulgaris cv. Charleston Gray
Source: WatermelonCyc enzyme list, placed on PMN pathways by enzyme name (computationally predicted pathway/genome database)

Steps:
1. 2 L-glutamate + 2 oxidized ferredoxin [iron-sulfur] cluster <=> 2-oxoglutarate + L-glutamine + 2 reduced ferredoxin [iron-sulfur] cluster + 2 H+ (EC 1.4.7.1)
   enzyme: glutamate dehydrogenase (ferredoxin), encoded by CLCG10G016190

Genes (1): CLCG10G016190

The pathway described above is: L-glutamate biosynthesis V

Identifier: PWY-4341
Pathway class: L-glutamate Biosynthesis
Evidence in the reference record: computational

Summary (from the reference record of this pathway):
Glutamate synthase (glutamine-oxoglutarate aminotransferase, GOGAT) is an important enzyme involved in ammonia (nitrogen) assimilation. Arabidopsis, like many other plants, has both NADH-dependent and Ferredoxin-dependent GOGAT (Fd-GOGAT). The ferredoxin-dependent GOGAT is the predominant form found in Arabidopsis. There are two genes in Arabidopsis encoding Fd-GOGAT. GLU1 is primarily expressed in the leaves and its expression is induced by light and sucrose, whereas GLU2 is preferentially expressed in roots. GLU1 plays a major role in assimilating the large amount of ammonia released from photorespiration and is also involved in primary nitrogen assimilation in leaves. GLU2 may be involved in primary nitrogen assimilation in roots.
